pentose phosphate pathway (oxidative branch) I

Organism: Brassica oleracea var. oleracea
Source: Boleracea_oleraceaCyc enzyme list, placed on PMN pathways by enzyme name (computationally predicted pathway/genome database)

Identifier: OXIDATIVEPENT-PWY
Pathway class: Pentose Phosphate Pathways
Part of: pentose phosphate pathway
Linked pathways: D-ribulose 5-phosphate -> pentose phosphate pathway (non-oxidative branch); D-gluconate 6-phosphate -> Entner-Doudoroff shunt
Evidence in the reference record: experimental

Summary (from the reference record of this pathway):
General Information: The pentose phosphate pathway is an alternative way of oxidizing glucose. This oxidation is coupled with NADPH synthesis. The pathway has two primary reaction sequences: the pentose phosphate pathway (oxidative branch) I and the pentose phosphate pathway (non-oxidative branch). In the former (the branch represented here), β-D-glucose 6-phosphate is oxidized to D-ribulose 5-phosphate; this step is the source of reducing equivalents for biosynthesis reactions in the shape of NADPH. The subsequent non-oxidative portion represents a series of transaldolase and transketolase reactions, in which D-ribulose 5-phosphate is converted into β-D-fructofuranose 6-phosphate and D-glyceraldehyde 3-phosphate. As a result this pathway is a source of reducing power and is also important for the conversion of hexoses to pentoses. This pathway is usually understood to be cytosolic. However, it was shown in spinach that the complete set of pentose phosphate pathway enzymes could be found in the chloroplasts of leaf cells, whereas only enzymes covering the first two steps of the pathway could be found in the cytosol [PMID 12228497].

Reactions in order:
1. D-glucopyranose 6-phosphate + NADP+ => 6-phospho D-glucono-1,5-lactone + NADPH + H+ (EC 1.1.1.49; GLU6PDEHYDROG-RXN)
   enzyme: NADP+-dependent glucose-6-phosphate dehydrogenase, encoded by Bo3g008990, Bo7g084410, Bo6g064730, Bo3g141330, Bo9g169040, Bo7g050060, Bo8g030420, Bo9g008230, Bo8g058430
2. 6-phospho D-glucono-1,5-lactone + H2O => H+ + D-gluconate 6-phosphate (EC 3.1.1.31; 6PGLUCONOLACT-RXN)
   enzyme: 6-phosphogluconolactonase, encoded by Bo1g078910, Bo7g096830, Bo8g107300, Bo7g096860, Bo9g013680, Bo7g096900, Bo7g096840, Bo7g096890
3. D-gluconate 6-phosphate + NADP+ => D-ribulose 5-phosphate + CO2 + NADPH (EC 1.1.1.44; RXN-9952)
   enzyme: 6-phosphogluconate dehydrogenase, decarboxylating, encoded by Bo5g152690, Bo4g142290, Bo1g157400, Bo1g003250, Bo00641s050, Bo3g127400

Genes (23): Bo3g008990, Bo7g084410, Bo6g064730, Bo3g141330, Bo9g169040, Bo7g050060, Bo8g030420, Bo9g008230, Bo8g058430, Bo1g078910, Bo7g096830, Bo8g107300, Bo7g096860, Bo9g013680, Bo7g096900, Bo7g096840, Bo7g096890, Bo5g152690, Bo4g142290, Bo1g157400, Bo1g003250, Bo00641s050, Bo3g127400
